SRR22360831_bin.6 (ParkinsonLab/Chicken_microbiome): L-homocysteine biosynthesis
Organism: Candidatus Gallimonas intestinigallinarum
3 reactions and 1 gene.

reaction | equation | compartment | EC | gene rule | PMID
rxn00453_c0: O-acetyl-L-homoserine:methanethiol 3-amino-3-carboxypropyltransferase | MTTL + O-Acetyl-L-homoserine -> H+ + Acetate + L-Methionine | cytosol | 2.5.1.49 | k141_21868_7140_8108 | -
rxn00952_c0: O-acetyl-L-homoserine:hydrogen sulfide S-(3-amino-3-carboxypropyl)transferase | O-Acetyl-L-homoserine + H2S -> Acetate + Homocysteine | cytosol | 2.5.1.49 | k141_21868_7140_8108 | -
rxn05733_c0: O3-acetyl-L-serine:thiosulfate 2-amino-2-carboxyethyltransferase (reducing, L-cysteine-forming) | H2S2O3 + O-Acetyl-L-serine + trdrd -> H+ + Acetate + L-Cysteine + Sulfite + trdox | cytosol | 2.5.1.49 | k141_21868_7140_8108 | -